Cxcl2
Organism: Mus musculus (translated from human by orthology)
Evidence: text mining, prediction, high-throughput screens or automatic expansion of pathway diagrams; not curated as such by hand
Identifier: P10889
Protein name: C-X-C motif chemokine 2

Text-mined or predicted regulation:
- Eno1 (Alpha-enolase) induces transcription of Cxcl2 [ExTRI; PMID 12700240]
- Esr1 (Estrogen receptor) induces transcription of Cxcl2 [GEREDB; PMID 18468914]
- Irf3 (Interferon regulatory factor 3) induces transcription of Cxcl2 [GEREDB; PMID 16502342]
- Pitx1 (Pituitary homeobox 1) induces transcription of Cxcl2 [ExTRI; PMID 12700240]
- Transcription factors without a cited paper, each regulates transcription of Cxcl2: Cebpa, Foxp1, Prdm14, Stat1, Tal1 [PAZAR, DoRothEA confidence D]; Ep300 [ENCODE-proximal]; Gata2 [ENCODE-proximal, PAZAR, DoRothEA confidence D]; Irf9, Satb1 [ReMap, DoRothEA confidence D]